DUMP biosynthesis in Delftia lacustris

Class: Pyrimidine metabolism. Proteins placed by automatic annotation (unreviewed entries).

Sub-pathway: dUMP from dCTP (dUTP route)
Step 1 of 2: dCTP deaminase (EC 3.5.4.13). Genes: dcd (I6G47_13805, A0A1H3M7N6)
  dCTP + H2O + H(+) = dUTP + NH4(+) [RHEA:22680]
Step 2 of 2: dUTP diphosphatase (EC 3.6.1.23). Genes: dut (I6G47_30525, A0A7T2YSE9)
  dUTP + H2O = dUMP + diphosphate + H(+) [RHEA:10248]
